One subsystem of EMBL GEMs Desulfovibrio aminophilus DSM 12254, a genome-scale metabolic model of Desulfovibrio aminophilus DSM 12254: 47 reactions and 53 genes.
The model file names no subsystems; reactions are grouped by the subsystem or pathway that their identifiers have in BiGG, VMH, KEGG or MetaCyc, so a group may be only a fragment of its pathway.

1. Arabinose-5-phosphate isomerase, EC 5.3.1.13
   D-Ribulose 5-phosphate ⇌ D-Arabinose 5-phosphate  (cytosol)
   Genes: WP_027174750.1

2. N-acetylmuramate 6-phosphate hydrolase, EC 4.2.1.126
   N-acetylmuramate 6-phosphate + H2O → N-Acetyl-D-glucosamine 6-phosphate + D-Lactate  (cytosol)

3. N-Acetylneuraminate lyase, EC 4.1.3.3
   N-Acetylneuraminate → N-Acetyl-D-mannosamine + Pyruvate  (cytosol)

4. Alcohol dehydrogenase (methanol), EC 1.1.1.244
   Methanol + Nicotinamide adenine dinucleotide ⇌ Formaldehyde + H+ + Nicotinamide adenine dinucleotide - reduced  (cytosol)
   Genes: WP_027177109.1 or WP_027177183.1

5. Alcohol dehydrogenase (glycerol), EC 1.1.1.72
   D-Glyceraldehyde + H+ + Nicotinamide adenine dinucleotide - reduced ⇌ Glycerol + Nicotinamide adenine dinucleotide  (cytosol)
   Genes: WP_027176915.1

6. Glycerol dehydrogenase, EC 1.1.1.6
   Glycerol + Nicotinamide adenine dinucleotide → Dihydroxyacetone + H+ + Nicotinamide adenine dinucleotide - reduced  (cytosol)
   Genes: WP_027176784.1

7. Alcohol dehydrogenase (butanol), EC 1.1.1, 1.1.1.-
   Nicotinamide adenine dinucleotide + Butanol ⇌ Butanal + H+ + Nicotinamide adenine dinucleotide - reduced  (cytosol)
   Genes: WP_027177183.1

8. Butyraldehyde:ferredoxin oxidoreductase
   Butanal + H2O + Ferredoxin (oxidized form 4:2) ⇌ Butyrate (n-C4:0) + 3 H+ + Ferredoxin (reduced form 4:2)  (cytosol)
   Genes: WP_027175218.1

9. Pyruvate synthase
   2-Oxobutanoate + Coenzyme A + Ferredoxin (oxidized form 4:2) ⇌ CO2 + H+ + Propanoyl-CoA + Ferredoxin (reduced form 4:2)  (cytosol)
   Genes: WP_027177021.1 and WP_027177022.1 and WP_027177023.1 and WP_034609632.1

10. 4-methyl-2-oxopentaoate dehydrogenase (ferredoxin)
   4-Methyl-2-oxopentanoate + Coenzyme A + Ferredoxin (oxidized form 4:2) ⇌ CO2 + H+ + Isovaleryl-CoA + Ferredoxin (reduced form 4:2)  (cytosol)
   Genes: WP_027177021.1 and WP_027177022.1 and WP_027177023.1 and WP_034609632.1

11. 3-methyl-2-oxobutanoate dehydrogenase (ferredoxin)
   3-Methyl-2-oxobutanoate + Coenzyme A + Ferredoxin (oxidized form 4:2) ⇌ CO2 + H+ + Isobutyryl-CoA + Ferredoxin (reduced form 4:2)  (cytosol)
   Genes: WP_027177021.1 and WP_027177022.1 and WP_027177023.1 and WP_034609632.1

12. 3-methyl-2-oxopentanoate dehydrogenase (ferredoxin)
   (S)-3-Methyl-2-oxopentanoate + Coenzyme A + Ferredoxin (oxidized form 4:2) ⇌ CO2 + H+ + 2-Methylbutanoyl-CoA + Ferredoxin (reduced form 4:2)  (cytosol)
   Genes: WP_027177021.1 and WP_027177022.1 and WP_027177023.1 and WP_034609632.1

13. L-fucose isomerase, EC 5.3.1.3
   D Arabinose ⇌ D-Ribulose  (cytosol)
   Genes: WP_027175016.1

14. 3,5-cyclic-nucleotide phosphodiesterase
   H2O + Cyclic diguanosine monophosphate → H+ + 5-Phosphoguanylyl(3->5)guanosine  (cytosol)
   Genes: WP_027175411.1 or WP_027175515.1 or WP_027175588.1 or WP_027176776.1 or WP_027176983.1 or WP_027177070.1 or WP_051202649.1 or WP_051202749.1 or WP_051202812.1 or WP_084630333.1 or WP_084630343.1 or WP_084630457.1 or WP_084630981.1

15. Glycerol-3-phosphate dehydrogenase (NADP), EC 1.1.1.94
   Glycerol 3-phosphate + Nicotinamide adenine dinucleotide phosphate ⇌ Dihydroxyacetone phosphate + H+ + Nicotinamide adenine dinucleotide phosphate - reduced  (cytosol)
   Genes: WP_027175686.1

16. Alkaline phosphatase, EC 3.1.3.2
   Dihydroxyacetone phosphate + H2O → Dihydroxyacetone + Phosphate  (cytosol)
   Genes: WP_034608537.1

17. Hydroxypyruvate reductase (NADH), EC 1.1.1.81
   H+ + Hydroxypyruvate + Nicotinamide adenine dinucleotide - reduced → (R)-Glycerate + Nicotinamide adenine dinucleotide  (cytosol)
   Genes: WP_027176668.1

18. Hydroxypyruvate reductase (NADPH), EC 1.1.1.81
   H+ + Hydroxypyruvate + Nicotinamide adenine dinucleotide phosphate - reduced → (R)-Glycerate + Nicotinamide adenine dinucleotide phosphate  (cytosol)
   Genes: WP_027176668.1

19. Lactaldehyde dehydrogenase, EC 1.2.1.22
   H2O + L-Lactaldehyde + Nicotinamide adenine dinucleotide → 2 H+ + L-Lactate + Nicotinamide adenine dinucleotide - reduced  (cytosol)
   Genes: WP_027176915.1

20. Malate decarboxylating oxidoreductase (decarboxylating), EC 1.1.1.83
   D-Malate + Nicotinamide adenine dinucleotide → CO2 + Nicotinamide adenine dinucleotide - reduced + Pyruvate  (cytosol)
   Genes: WP_027175838.1

21. 2-methylcitrate dehydratase, EC 4.2.1.79
   2-Methylcitrate → Cis-2-Methylaconitate + H2O  (cytosol)

22. 2-methylisocitrate dehydratase, EC 4.2.1.99
   Cis-2-Methylaconitate + H2O ⇌ Methylisocitrate  (cytosol)
   Genes: WP_027176215.1

23. 2-Oxobutanoate formate lyase, EC 2.3.1.54
   2-Oxobutanoate + Coenzyme A → Formate + Propanoyl-CoA  (cytosol)
   Genes: WP_027175161.1 and WP_051202451.1

24. Phenylacetate-CoA ligase, EC 6.2.1.30
   ATP + Coenzyme A + Phenylacetic acid → AMP + Phenylacetyl-CoA + Diphosphate  (cytosol)
   Genes: WP_027174867.1 or WP_027175114.1 or WP_027175641.1 or WP_027176904.1

25. Phosphoglycolate phosphatase, EC 3.1.3.18
   2-Phosphoglycolate + H2O → Glycolate + Phosphate  (cytosol)
   Genes: WP_084630339.1 or WP_084630367.1

26. Glycolate oxidase
   Glycolate + Menaquinone 8 → Glyoxylate + Menaquinol 8  (cytosol)
   Genes: WP_027176597.1 and WP_084630518.1

27. Glycine transaminase, EC 2.6.1.44
   L-Glutamate + Glyoxylate → 2-Oxoglutarate + Glycine  (cytosol)
   Genes: WP_027175212.1

28. Phosphomannomutase, EC 5.4.2.8
   D-Mannose 1-phosphate ⇌ D-Mannose 6-phosphate  (cytosol)
   Genes: WP_027176134.1 or WP_027176194.1

29. Mannose-6-phosphate isomerase, EC 5.3.1.8
   D-Mannose 6-phosphate ⇌ D-Fructose 6-phosphate  (cytosol)
   Genes: WP_027176134.1 or WP_027176655.1

30. Propanal:ferredoxin oxidoreductase
   H2O + Propanal + Ferredoxin (oxidized form 4:2) → 3 H+ + Propionate (n-C3:0) + Ferredoxin (reduced form 4:2)  (cytosol)
   Genes: WP_027175218.1

31. Acetate-CoA ligase (ADP-forming), EC 6.2.1.13
   ATP + Coenzyme A + Propionate (n-C3:0) → ADP + Phosphate + Propanoyl-CoA  (cytosol)
   Genes: WP_027176780.1

32. Phosphopentomutase 2 (deoxyribose), EC 5.4.2.7
   2-Deoxy-D-ribose 1-phosphate ⇌ 2-Deoxy-D-ribose 5-phosphate  (cytosol)

33. Deoxyribose-phosphate aldolase, EC 4.1.2.4
   2-Deoxy-D-ribose 5-phosphate → Acetaldehyde + Glyceraldehyde 3-phosphate  (cytosol)
   Genes: WP_034608931.1

34. Acetaldehyde:ferredoxin oxidoreductase
   Acetaldehyde + H2O + Ferredoxin (oxidized form 4:2) → Acetate + 3 H+ + Ferredoxin (reduced form 4:2)  (cytosol)
   Genes: WP_027175218.1

35. Aldehyde dehydrogenase (acetaldehyde, NAD), EC 1.2.1.5
   Acetaldehyde + H2O + Nicotinamide adenine dinucleotide → Acetate + 2 H+ + Nicotinamide adenine dinucleotide - reduced  (cytosol)
   Genes: WP_027174789.1

36. Ribokinase, EC 2.7.1.15
   ATP + D-Ribose → ADP + H+ + Alpha-D-Ribose 5-phosphate  (cytosol)

37. UDPglucose 4-epimerase, EC 5.1.3.2
   UDPglucose ⇌ UDPgalactose  (cytosol)
   Genes: WP_027176133.1 or WP_027176669.1 or WP_027176919.1 or WP_051202682.1

38. Amylomaltase (maltotriose), EC 2.4.1.25
   Maltose + Maltotriose → D-Glucose + Maltotetraose  (cytosol)
   Genes: WP_084630406.1

39. Amylomaltase (maltotetraose), EC 2.4.1.25
   Maltose + Maltotetraose → D-Glucose + Maltopentaose  (cytosol)
   Genes: WP_084630406.1

40. Amylomaltase (maltopentaose), EC 2.4.1.25
   Maltose + Maltopentaose → D-Glucose + Maltohexaose  (cytosol)
   Genes: WP_084630406.1

41. Amylomaltase (maltohexaose), EC 2.4.1.25
   Maltose + Maltohexaose → D-Glucose + Maltoheptaose  (cytosol)
   Genes: WP_084630406.1

42. Maltodextrin phosphorylase (maltoheptaose), EC 2.4.1.1
   Maltoheptaose + Phosphate ⇌ D-Glucose 1-phosphate + Maltohexaose  (cytosol)

43. Maltodextrin phosphorylase (maltohexaose), EC 2.4.1.1
   Maltohexaose + Phosphate ⇌ D-Glucose 1-phosphate + Maltopentaose  (cytosol)

44. Phosphoglucomutase, EC 5.4.2.5
   D-Glucose 1-phosphate ⇌ D-Glucose 6-phosphate  (cytosol)
   Genes: WP_027175133.1 or WP_051203038.1

45. Maltooligosyltrehalose synthase (maltopentaose)
   Maltopentaose → Maltotriosyltrehalose  (cytosol)

46. Maltooligosyltrehalose trehalohydrolase (maltotriosyltrehalose)
   H2O + Maltotriosyltrehalose → Maltotriose + Trehalose  (cytosol)

47. Maltose trehalose isomerase, EC 5.4.99.16
   Trehalose ⇌ Maltose  (cytosol)

Genes: WP_027174750.1, WP_027175218.1, WP_027176780.1, WP_027177109.1, WP_027177183.1, WP_027176915.1, WP_027174789.1, WP_034608537.1, WP_084630406.1, WP_027175016.1, WP_027175411.1, WP_027175515.1, WP_027175588.1, WP_027176776.1, WP_027176983.1, WP_027177070.1, WP_051202649.1, WP_051202749.1, WP_051202812.1, WP_084630333.1, WP_084630343.1, WP_084630457.1, WP_084630981.1, WP_034608931.1, WP_027175686.1, WP_027176784.1, WP_027176597.1, WP_084630518.1, WP_027175212.1, WP_027176668.1, WP_027175838.1, WP_027176134.1, WP_027176655.1, WP_027176215.1, WP_027175161.1, WP_051202451.1, WP_027174867.1, WP_027175114.1, WP_027175641.1, WP_027176904.1, WP_084630339.1, WP_084630367.1, WP_027175133.1, WP_051203038.1, WP_027176194.1, WP_027177021.1, WP_027177022.1, WP_027177023.1, WP_034609632.1, WP_027176133.1, WP_027176669.1, WP_027176919.1, WP_051202682.1

Subsystem: Alternate Carbon Metabolism